Organism: Galdieria sulphuraria

Inferred computationally, by protein orthology, from the curated rice pathway; names of forms and residue numbers follow that pathway's proteins.

Steps:

Step 1. Conversion of L-Cys to L-Ala
a protein L-cysteine + L-Cys => L-Ala + a protein-S-sulfanylcysteine
Location: mitochondrial matrix
Catalysed by: Gasu_51770, cysteine desulfurase activity (EC 2.8.1.7)
Where:
  L-Cys = L-cysteine zwitterion
  L-Ala = L-alanine zwitterion

Genes (1): Gasu_51770

Name of the pathway: Alanine biosynthesis III
Plant Reactome R-GSU-1119319; GO: alanine biosynthetic process (GO:0006523)

Part of: Amino acid biosynthesis